L-tryptophan biosynthesis in Yersinia canariae

Class: Amino-acid biosynthesis. Proteins placed by automatic annotation (unreviewed entries).

Sub-pathway: L-tryptophan from chorismate
Step 1 of 5: anthranilate synthase (EC 4.1.3.27). Genes: F0T03_11280 (A0A857F4V0)
  chorismate + L-glutamine = anthranilate + pyruvate + L-glutamate + H(+) [RHEA:21732]
Step 2 of 5: anthranilate phosphoribosyltransferase (EC 2.4.2.18). Genes: trpD (F0T03_11290, A0A857F7Z1)
  N-(5-phospho-beta-D-ribosyl)anthranilate + diphosphate = 5-phospho-alpha-D-ribose 1-diphosphate + anthranilate [RHEA:11768]
Step 4 of 5: indole-3-glycerol-phosphate synthase (EC 4.1.1.48); phosphoribosylanthranilate isomerase (EC 5.3.1.24). Genes: trpCF (F0T03_11295, A0A857EZ10)
  1-(2-carboxyphenylamino)-1-deoxy-D-ribulose 5-phosphate + H(+) = (1S,2R)-1-C-(indol-3-yl)glycerol 3-phosphate + CO2 + H2O [RHEA:23476]
  N-(5-phospho-beta-D-ribosyl)anthranilate = 1-(2-carboxyphenylamino)-1-deoxy-D-ribulose 5-phosphate [RHEA:21540]
Step 5 of 5: tryptophan synthase (EC 4.2.1.20). Genes: trpB (F0T03_11300, A0A857EZ44), trpA (F0T03_11305, A0A857EZQ2)
  (1S,2R)-1-C-(indol-3-yl)glycerol 3-phosphate + L-serine = D-glyceraldehyde 3-phosphate + L-tryptophan + H2O [RHEA:10532]
